Organism: Galdieria sulphuraria
Source: MapMan bin assignment (Mercator4 X4, Ensembl Plants 39)

SAP30 associated component (1):
Gasu_33710

MapMan bin: Chromatin organisation > histone modifications > histone deacetylation > histone deacetylase machineries
Identifier: 12.3.2.4
Parent bin: Chromatin organisation > histone modifications > histone deacetylation
Child terms with annotated genes: Chromatin organisation > histone modifications > histone deacetylation > histone deacetylase machineries > SAP30 associated component (1)
